# Chmp4b
Organism: Mus musculus (translated from human by orthology)
Evidence: text mining, prediction, high-throughput screens or automatic expansion of pathway diagrams; not curated as such by hand
Identifier: Q9D8B3
Protein name: Charged multivesicular body protein 4b

Text-mined or predicted regulation:
- Nrg1 induces transcription of Chmp4b [ExTRI; PMID 18806212]
- Transcription factors without a cited paper, each regulates transcription of Chmp4b: Atf3, Elf1, Six5 [ENCODE-proximal]; Cebpa, Ctcf, E2f1, E2f4, Egr1, Fos, Foxa1, Foxp1, Gata2, Gata3, Hnf4a, Mitf, Stat1, Tfap2c, Znf263 [PAZAR, DoRothEA confidence D]; Ets1 [ENCODE-proximal, PAZAR, DoRothEA confidence D]; Nr2c2 [JASPAR, ReMap, DoRothEA confidence C]; Srf [ReMap, DoRothEA confidence D]